Glyoxylate and dicarboxylate metabolism - Alligator mississippiensis (American alligator)
KEGG pathway amj00630
Organism: Alligator mississippiensis (American alligator) (Eukaryotes > Animals > Reptiles > Crocodylia)
The steps and any description are KEGG's general ones. This genome's genes are matched to them by orthology.
Class: Metabolism > Carbohydrate metabolism

[Propanoyl-CoA metabolism, propanoyl-CoA => succinyl-CoA (module M00741, complete in this genome)]
Step 1: Propanoyl-CoA => (S)-Methylmalonyl-CoA. ATP + Propanoyl-CoA + HCO3- <=> ADP + Orthophosphate + (S)-Methylmalonyl-CoA (R01859, EC 6.4.1.3). Catalysed by propionyl-CoA carboxylase alpha subunit: PCCA (102558928); propionyl-CoA carboxylase beta subunit: PCCB (102562961).
Step 2: (S)-Methylmalonyl-CoA => (R)-Methylmalonyl-CoA. (R)-Methylmalonyl-CoA <=> (S)-Methylmalonyl-CoA (R02765, EC 5.1.99.1). Catalysed by methylmalonyl-CoA/ethylmalonyl-CoA epimerase: MCEE (102565803).
Step 3: (R)-Methylmalonyl-CoA <=> Succinyl-CoA (R00833, EC 5.4.99.2). Catalysed by methylmalonyl-CoA mutase: MMUT (102566480).

[Photorespiration (module M00532, partly present)]
Step 1: D-Ribulose 1,5-bisphosphate => 2-Phosphoglycolate + 3-Phospho-D-glycerate. Reaction R03140. No gene is listed for this step.
Step 2: 2-Phosphoglycolate => Glycolate. 2-Phosphoglycolate + H2O <=> Glycolate + Orthophosphate (R01334, EC 3.1.3.18). Catalysed by phosphoglycolate phosphatase: PGP (102570793).
Step 3: Glycolate + Oxygen <=> Glyoxylate + Hydrogen peroxide (R00475, EC 1.1.3.15). Catalysed by (S)-2-hydroxy-acid oxidase: HAO1 (102569553), HAO2 (102570591).
Step 4: Hydrogen peroxide => Oxygen. 2 Hydrogen peroxide <=> Oxygen + 2 H2O (R00009, EC 1.11.1.6). Catalysed by catalase: CAT (102558078).
Step 5: From the product of step 3: Glyoxylate + L-Glutamate => 2-Oxoglutarate + Glycine. Glycine + 2-Oxoglutarate <=> Glyoxylate + L-Glutamate (R00372, EC 2.6.1.44). Catalysed by alanine-glyoxylate transaminase / (R)-3-amino-2-methylpropionate-pyruvate transaminase: AGXT2 (102559340); alanine-glyoxylate transaminase / serine-glyoxylate transaminase / serine-pyruvate transaminase: AGXT (102572593).
* Alternative to step 5: Glyoxylate => Glycine. L-Alanine + Glyoxylate <=> Pyruvate + Glycine (R00369, EC 2.6.1.44). Catalysed by alanine-glyoxylate transaminase / (R)-3-amino-2-methylpropionate-pyruvate transaminase: AGXT2; alanine-glyoxylate transaminase / serine-glyoxylate transaminase / serine-pyruvate transaminase: AGXT.
Step 6: Glycine => L-Serine. 5,10-Methylenetetrahydrofolate + Glycine + H2O <=> Tetrahydrofolate + L-Serine (R00945, EC 2.1.2.1). Catalysed by glycine hydroxymethyltransferase: SHMT2 (102559094), SHMT1 (102575633).
Step 7: L-Serine + Glyoxylate <=> Hydroxypyruvate + Glycine (R00588, EC 2.6.1.45). Catalysed by alanine-glyoxylate transaminase / serine-glyoxylate transaminase / serine-pyruvate transaminase: AGXT.
Step 8: Hydroxypyruvate => D-Glycerate. D-Glycerate + NAD+ <=> Hydroxypyruvate + NADH + H+ (R01388, EC 1.1.1.81). Catalysed by glyoxylate/hydroxypyruvate reductase: 102561417, GRHPR (102562816). Alternatively: D-Glycerate + NADP+ <=> Hydroxypyruvate + NADPH + H+ (R01392, EC 1.1.1.79, 1.1.1.81). Catalysed by glyoxylate/hydroxypyruvate reductase: 102561417, GRHPR.
Step 9: D-Glycerate => 3-Phospho-D-glycerate. Reaction R01514. No gene is listed for this step.
Step 10: From the product of step 7: Glycine => Ammonia. Glycine + Tetrahydrofolate + NAD+ <=> 5,10-Methylenetetrahydrofolate + Ammonia + CO2 + NADH + H+ (R01221, EC 1.4.1.27). Catalysed by glycine cleavage system P protein (glycine dehydrogenase): GLDC (102559563); dihydrolipoyl dehydrogenase: DLD (102568552); glycine cleavage system T protein (aminomethyltransferase): AMT (102575175); glycine cleavage system H protein: GCSH (102568593).

[Glyoxylate cycle (module M00012, partly present)]
Step 1: Acetyl-CoA + Oxaloacetate <=> Citrate. Citrate + CoA <=> Acetyl-CoA + H2O + Oxaloacetate (R00351, EC 2.3.3.1). Catalysed by citrate synthase: CS (102575304).
Step 2: Citrate <=> cis-Aconitate. Citrate <=> cis-Aconitate + H2O (R01325, EC 4.2.1.3). Catalysed by aconitate hydratase: ACO1 (102565739), ACO2 (102577199).
Step 3: cis-Aconitate <=> Isocitrate. Isocitrate <=> cis-Aconitate + H2O (R01900, EC 4.2.1.3). Catalysed by aconitate hydratase: ACO1, ACO2.
Step 4: Isocitrate => Glyoxylate. Reaction R00479. No gene is listed for this step.
Step 5: Acetyl-CoA + Glyoxylate => (S)-Malate. Reaction R00472 or R00473 then R10612. No gene is listed for this step.
Step 6: (S)-Malate <=> Oxaloacetate. (S)-Malate + NAD+ <=> Oxaloacetate + NADH + H+ (R00342, EC 1.1.1.37). Catalysed by malate dehydrogenase: MDH1 (102566997); malate dehydrogenase: MDH2 (102569347).

[Further reactions]
* Acetyl-CoA => Acetoacetyl-CoA. 2 Acetyl-CoA <=> CoA + Acetoacetyl-CoA (R00238, EC 2.3.1.9). Catalysed by acetyl-CoA C-acetyltransferase: ACAT2 (102565044), ACAT1 (102569153).
* (2S)-Ethylmalonyl-CoA <=> (2R)-Ethylmalonyl-CoA (R09979, EC 5.1.99.1). Catalysed by methylmalonyl-CoA/ethylmalonyl-CoA epimerase: MCEE.
* Glycolate <=> Glyoxylate. Glycolate + NADP+ <=> Glyoxylate + NADPH + H+ (R00465, EC 1.1.1.79). Catalysed by glyoxylate/hydroxypyruvate reductase: 102561417, GRHPR.
* L-Glutamate => L-Glutamine. ATP + L-Glutamate + Ammonia <=> ADP + Orthophosphate + L-Glutamine (R00253, EC 6.3.1.2). Catalysed by glutamine synthetase: GLUL (102562433), 102566561.
* Hydroxypyruvate <=> 2-Hydroxy-3-oxopropanoate (R01394, EC 5.3.1.22). Catalysed by hydroxypyruvate isomerase: HYI (102571020).
* D-Glycerate => 2-Phospho-D-glycerate. D-Glycerate + ATP <=> 2-Phospho-D-glycerate + ADP (R08572, EC 2.7.1.165). Catalysed by glycerate 2-kinase: GLYCTK (102566009).
* Acetate => Acetyl-CoA. ATP + Acetate + CoA <=> AMP + Diphosphate + Acetyl-CoA (R00235, EC 6.2.1.1). Catalysed by acetyl-CoA synthetase: ACSS2 (102560305), 102576041, ACSS1 (106737073).
* 4-Hydroxy-2-oxoglutarate <=> Pyruvate + Glyoxylate (R00470, EC 4.1.3.16). Catalysed by 4-hydroxy-2-oxoglutarate aldolase: HOGA1 (102563093).
* N-Formylderivatives => Formate. L-Formylkynurenine + H2O <=> Formate + L-Kynurenine (R01959, EC 3.5.1.9). Catalysed by arylformamidase: AFMID (102560486).

[Modules complete in this genome]
* Propanoyl-CoA metabolism, propanoyl-CoA => succinyl-CoA (M00741)
* Glycine cleavage system (M00621)
